Organism: Candidozyma duobushaemuli. Proteins placed by automatic annotation (unreviewed entries).

Sub-pathway: L-ornithine and urea from L-arginine
Step 1 of 1: arginase (EC 3.5.3.1). Genes: CXQ87_001326 (A0A2V1AKG2)
  L-arginine + H2O = urea + L-ornithine [RHEA:20569]

Pathway: urea cycle (nitrogen metabolism) in Candidozyma duobushaemuli.
